A KEGG organism pathway
Organism: Pteropus vampyrus (large flying fox) (Eukaryotes > Animals > Mammals > Chiroptera)
The steps and any description are KEGG's general ones. This genome's genes are matched to them by orthology.

Interactions and regulation (reference wiring, genes placed by orthology):
* LTA activates 105311736 [TNFRSF14].
* 105311736 [TNFRSF14] activates TRAF2/TRAF5.
* TRAF2/TRAF5 acts indirectly on CHUK/IKBKB/IKBKG (phosphorylation).
* CHUK/IKBKB/IKBKG phosphorylates NFKBIA.
* TNFSF14 activates 105311736 [TNFRSF14].
* PILRA binds PTPN11/105309828 [PTPN11].
* The complex of ITGA5 + ITGB3 activates SRC.
* SRC activates SYK.
* SYK activates CARD9.
* CARD9 activates IRF3.
* IRF3 induces expression of IFNB1.
* TLR2 activates MYD88.
* MYD88 activates the complex of IRAK4 + IRAK1/105310642 [IRAK1] + TRAF6.
* The complex of IRAK4 + IRAK1/105310642 [IRAK1] + TRAF6 activates CHUK and the complex of TAB1/TAB2 + MAP3K7.
* The complex of TAB1/TAB2 + MAP3K7 activates CHUK/IKBKB/IKBKG.
* CHUK activates IRF7.
* IRF7 induces expression of 105298437 [IFNA] group (105298437 [IFNA], 105309143 [IFNA], 105309144 [IFNA], 105309148 [IFNA]) and IFNB1.
* NFKB1/RELA induces expression of BIRC3/BIRC2, NFKB1, RELA and 105291966 [CCL2].
* C3 binds C5 and CFP.
* TLR3 activates TICAM1.
* TICAM1 activates the complex of IRAK4 + IRAK1/105310642 [IRAK1] + TRAF6.
* NFKB1/RELA induces expression of IL1B, CCL5, IL6, TNF and IL12A/IL12B.
* RIGI activates MAVS.
* MAVS activates the complex of IRAK4 + IRAK1/105310642 [IRAK1] + TRAF6 and TRAF3.
* TRAF3 activates the complex of IKBKE + TBK1.
* The complex of IKBKE + TBK1 activates IRF3/IRF7 by phosphorylation.
* IRF3/IRF7 induces expression of 105298437 [IFNA] group and IFNB1.
* IFIH1 activates MAVS.
* CGAS activates Cyclic GMP-AMP.
* Cyclic GMP-AMP activates STING1.
* STING1 binds TBK1.
* TBK1 activates IRF3/IRF7.
* EIF2AK2 phosphorylates EIF2S1.
* OAS2/105289237 [OAS] activates 2-5A.
* 2-5A activates RNASEL.
* PPP1CC/PPP1CB/PPP1CA inhibits EIF2S1 by dephosphorylation.
* IFNB1 group (IFNB1, 105298437 [IFNA], 105309143 [IFNA], 105309144 [IFNA], 105309148 [IFNA]) activates IFNAR1/IFNAR2.
* IFNAR1/IFNAR2 binds JAK1/TYK2.
* JAK1/TYK2 activates STAT1/STAT2 by phosphorylation.
* STAT1/STAT2 induces expression of ZC3HAV1, BST2, EIF2AK2 and OAS2/105289237 [OAS].
* IFNG activates IFNGR1/IFNGR2.
* IFNGR1/IFNGR2 binds JAK1/JAK2.
* JAK1/JAK2 activates STAT1 by phosphorylation.
* STAT1 induces expression of ZC3HAV1, BST2, EIF2AK2 and OAS2/105289237 [OAS].
* SOCS3 inhibits JAK1/TYK2.
* IRF9 binds STAT1/STAT2.
* The complex of TAP1/TAP2 + TAPBP binds the complex of PDIA3 + CALR.
* The complex of PDIA3 + CALR binds 105293481 [MHC1] group (105293481 [MHC1], 105305341 [MHC1], 105309601 [MHC1], 105309848 [MHC1], 105309864 [MHC1], 105310129 [MHC1], 105311725 [MHC1]).
* 105293481 [MHC1] group binds B2M.
* CD74 binds 105300960 [MHC2] group (105300960 [MHC2], 105300961 [MHC2], 105300962 [MHC2], 105300964 [MHC2], 105300969 [MHC2], 105300971 [MHC2], 105300973 [MHC2], 105301004 [MHC2], 105301039 [MHC2], 105305274 [MHC2], 105305333 [MHC2], 105309227 [MHC2], 105310204 [MHC2], 105310338 [MHC2]).
* SRPK1 activates SRSF1 group (SRSF1, SRSF2, SRSF3, SRSF4, SRSF6, SRSF5, SRSF7, SRSF9) by phosphorylation.
* SRSF1 group has lost its interaction with NXF1/NXF5/105310788 [NXF].
* PIK3CD group (PIK3CD, PIK3CA, PIK3CB, PIK3R2, PIK3R1, 105297140 [PIK3R1_2_3]) activates Phosphatidylinositol-3,4,5-trisphosphate.
* Phosphatidylinositol-3,4,5-trisphosphate activates AKT3/AKT1/105300159 [AKT].
* AKT3/AKT1/105300159 [AKT] inhibits the complex of TSC1 + TSC2.
* The complex of TSC1 + TSC2 inhibits RHEB.
* RHEB activates MTOR.
* MTOR inhibits EIF4EBP1.
* FASLG activates FAS.
* FAS activates FADD.
* FADD activates CASP8.
* CASP8 activates CASP3 and BID.
* BID activates BAX and 105301000 [BAK]/111728746 [BAK].
* BAX activates 105293163 [CYC].
* 105293163 [CYC] activates CASP9.
* CASP9 activates CASP3.
* 105301000 [BAK]/111728746 [BAK] activates 105293163 [CYC].
* TNF activates TNFRSF1A.
* TNFRSF1A indirectly activates TRADD.
* TRADD activates FADD.
* BAD inhibits BCL2 and BCL2L1.
* BCL2 inhibits 105301000 [BAK]/111728746 [BAK].
* APAF1 activates CASP9.

Genes:
* APAF1 (105288270): apoptotic protease-activating factor 1 [K02084]
* SRSF3 (105288381): serine/arginine-rich splicing factor 3 [K12892]
* PDIA3 (105288697): protein disulfide-isomerase A3 [K08056; EC 5.3.4.1]
* B2M (105288712): beta-2-microglobulin isoform X2 [K08055]
* EIF2B1 (105289170): translation initiation factor eIF-2B subunit alpha [K03239]
* PPP1CC (105289220): serine/threonine-protein phosphatase PP1-gamma catalytic subunit [K06269; EC 3.1.3.16]
* PTPN11 (105289236): tyrosine-protein phosphatase non-receptor type 11 [K07293; EC 3.1.3.48]
* 105289237: 2'-5'-oligoadenylate synthase 1-like [K14216; EC 2.7.7.84]
* SRSF9 (105289277): serine/arginine-rich splicing factor 9 isoform X1 [K21123]
* STAT1 (105289309): signal transducer and activator of transcription 1-alpha/beta [K11220]
* OAS2 (105289390): LOW QUALITY PROTEIN: 2'-5'-oligoadenylate synthase 2 [K14216; EC 2.7.7.84]
* TAB2 (105289440): TGF-beta-activated kinase 1 and MAP3K7-binding protein 2 isoform X1 [K04404]
* IFNGR1 (105289469): interferon gamma receptor 1 [K05132]
* EIF2B4 (105289725): translation initiation factor eIF-2B subunit delta isoform X1 [K03680]
* IL12B (105289903): interleukin-12 subunit beta [K05425]
* TRAF6 (105290063): TNF receptor-associated factor 6 [K03175; EC 2.3.2.27]
* SRSF4 (105290546): serine/arginine-rich splicing factor 4 [K12893]
* IFIH1 (105291001): interferon-induced helicase C domain-containing protein 1 isoform X1 [K12647; EC 5.6.2.6]
* TP53 (105291226): cellular tumor antigen p53 isoform X1 [K04451]
* TLR2 (105291526): toll-like receptor 2 [K10159]
* ZC3HAV1 (105291619): zinc finger CCCH-type antiviral protein 1 isoform X1 [K28004]
* 105291966: C-C motif chemokine 2 [K14624]
* C5 (105292665): complement C5 [K03994]
* BCL2 (105292717): apoptosis regulator Bcl-2 isoform X2 [K02161]
* RNASEL (105292873): 2-5A-dependent ribonuclease isoform X1 [K01165]
* SRSF7 (105292955): serine/arginine-rich splicing factor 7 isoform X1 [K12896]
* EIF2AK2 (105292967): interferon-induced, double-stranded RNA-activated protein kinase [K16195; EC 2.7.11.1]
* NFKB1 (105293029): nuclear factor NF-kappa-B p105 subunit isoform X1 [K02580]
* FAS (105293104): tumor necrosis factor receptor superfamily member 6 isoform X5 [K04390]
* IL6 (105293152): interleukin-6 isoform X2 [K05405]
* 105293163: cytochrome c [K08738]
* SOCS3 (105293447): suppressor of cytokine signaling 3 [K04696]
* 105293481: H-2 class I histocompatibility antigen, Q10 alpha chain-like isoform X3 [K06751]
* CASP9 (105294412): caspase-9 [K04399; EC 3.4.22.62]
* MTOR (105294429): serine/threonine-protein kinase mTOR [K07203; EC 2.7.11.1]
* TLR3 (105294691): toll-like receptor 3 [K05401]
* CASP3 (105294710): caspase-3 [K02187; EC 3.4.22.56]
* TRAF5 (105295002): TNF receptor-associated factor 5 isoform X2 [K09849]
* MYD88 (105295639): myeloid differentiation primary response protein MyD88 [K04729]
* IFNGR2 (105295851): interferon gamma receptor 2 isoform X1 [K05133]
* IFNAR1 (105295861): interferon alpha/beta receptor 1 [K05130]
* TAPBPL (105295974): tapasin-related protein isoform X1 [K28445]
* TNFRSF1A (105295979): tumor necrosis factor receptor superfamily member 1A [K03158]
* SRC (105296513): proto-oncogene tyrosine-protein kinase Src [K05704; EC 2.7.10.2]
* PIK3R2 (105296605): phosphatidylinositol 3-kinase regulatory subunit beta [K02649]
* BST2 (105296623): bone marrow stromal antigen 2 isoform X1 [K06731]
* MAP3K7 (105297002): mitogen-activated protein kinase kinase kinase 7 [K04427; EC 2.7.11.25]
* EIF2B3 (105297116): translation initiation factor eIF-2B subunit gamma isoform X1 [K03241]
* 105297140: phosphatidylinositol 3-kinase regulatory subunit gamma isoform X1 [K02649]
* BID (105297238): BH3-interacting domain death agonist isoform X2 [K04726]
* NECTIN2 (105297357): nectin-2 isoform X1 [K06531]
* IRAK4 (105297485): interleukin-1 receptor-associated kinase 4 isoform X1 [K04733; EC 2.7.11.1]
* NXF1 (105297818): nuclear RNA export factor 1 isoform X1 [K14284]
* BAD (105297848): bcl2-associated agonist of cell death [K02158]
* RELA (105297999): transcription factor p65 [K04735]
* TAB1 (105298074): TGF-beta-activated kinase 1 and MAP3K7-binding protein 1 [K04403]
* CASP8 (105298127): caspase-8 [K04398; EC 3.4.22.61]
* SRSF6 (105298242): serine/arginine-rich splicing factor 6 [K12893]
* BIRC3 (105298277): baculoviral IAP repeat-containing protein 3 [K16060]
* BIRC2 (105298278): baculoviral IAP repeat-containing protein 2 [K16060]
* JAK1 (105298360): tyrosine-protein kinase JAK1 isoform X1 [K11217; EC 2.7.10.2]
* 105298437: interferon alpha [K05414]
* MAVS (105298539): mitochondrial antiviral-signaling protein [K12648]
* CARD9 (105298579): caspase recruitment domain-containing protein 9 [K12794]
* TRAF2 (105298613): TNF receptor-associated factor 2 [K03173; EC 2.3.2.27]
* TSC1 (105298655): hamartin isoform X1 [K07206]
* AKT3 (105298702): RAC-gamma serine/threonine-protein kinase isoform X1 [K04456; EC 2.7.11.1]
* PPP1CB (105299132): serine/threonine-protein phosphatase PP1-beta catalytic subunit isoform X1 [K06269; EC 3.1.3.16]
* EIF2B2 (105299220): translation initiation factor eIF-2B subunit beta isoform X1 [K03754]
* TRAF3 (105299274): TNF receptor-associated factor 3 isoform X1 [K03174]
* PIK3R1 (105299371): phosphatidylinositol 3-kinase regulatory subunit alpha isoform X3 [K02649]
* CD74 (105299445): HLA class II histocompatibility antigen gamma chain [K06505]
* PILRA (105299754): paired immunoglobulin-like type 2 receptor alpha [K15411]
* FASLG (105299797): tumor necrosis factor ligand superfamily member 6 [K04389]
* 105300159: RAC-beta serine/threonine-protein kinase isoform X2 [K04456; EC 2.7.11.1]
* EIF4EBP1 (105300185): eukaryotic translation initiation factor 4E-binding protein 1 [K07205]
* SYK (105300248): tyrosine-protein kinase SYK isoform X1 [K05855; EC 2.7.10.2]
* IKBKE (105300734): LOW QUALITY PROTEIN: inhibitor of nuclear factor kappa-B kinase subunit epsilon [K07211; EC 2.7.11.10]
* 105300960: HLA class II histocompatibility antigen, DQ alpha 2 chain-like [K06752]
* 105300961: HLA class II histocompatibility antigen, DQ beta 1 chain isoform X1 [K06752]
* 105300962: HLA class II histocompatibility antigen, DQ alpha 2 chain-like [K06752]
* 105300964: HLA class II histocompatibility antigen, DO beta chain [K06752]
* TAP1 (105300966): antigen peptide transporter 1 isoform X1 [K05653; EC 7.4.2.14]
* 105300969: HLA class II histocompatibility antigen, DM beta chain [K06752]
* 105300971: HLA class II histocompatibility antigen, DM alpha chain isoform X3 [K06752]
* 105300973: HLA class II histocompatibility antigen, DO alpha chain isoform X1 [K06752]
* TAPBP (105300989): tapasin isoform X1 [K08058]
* DAXX (105300991): death domain-associated protein 6 [K02308]
* 105301000: bcl-2 homologous antagonist/killer [K14021]
* 105301004: LOW QUALITY PROTEIN: DLA class II histocompatibility antigen, DR-1 beta chain-like [K06752]
* IKBKB (105301022): inhibitor of nuclear factor kappa-B kinase subunit beta [K07209; EC 2.7.11.10]
* SRPK1 (105301033): SRSF protein kinase 1 isoform X1 [K15409; EC 2.7.11.1]
* TAP2 (105301037): antigen peptide transporter 2 [K05654; EC 7.4.2.14]
* 105301039: LOW QUALITY PROTEIN: HLA class II histocompatibility antigen, DP beta 1 chain [K06752]
* TICAM1 (105301058): TIR domain-containing adapter molecule 1 [K05842]
* TNFSF14 (105301084): tumor necrosis factor ligand superfamily member 14 [K05477]
* C3 (105301109): complement C3 [K03990]
* TBK1 (105301118): serine/threonine-protein kinase TBK1 isoform X1 [K05410; EC 2.7.11.10]
* ALYREF (105301169): THO complex subunit 4 [K12881]
* IFNAR2 (105301255): interferon alpha/beta receptor 2 isoform X1 [K05131]
* IFNG (105301262): interferon gamma [K04687]
* POU2F1 (105301512): POU domain, class 2, transcription factor 1 [K09364]
* IRF3 (105301733): interferon regulatory factor 3 [K05411]
* BAX (105301762): apoptosis regulator BAX isoform X1 [K02159]
* SRSF1 (105302133): serine/arginine-rich splicing factor 1 [K12890]
* HCFC1 (105302488): host cell factor 1 isoform X1 [K14966]
* IRAK1 (105302526): interleukin-1 receptor-associated kinase 1 isoform X1 [K04730; EC 2.7.11.1]
* IKBKG (105302532): NF-kappa-B essential modulator [K07210]
* STAT2 (105302576): signal transducer and activator of transcription 2 isoform X2 [K11221]
* ITGA5 (105302702): integrin alpha-5 [K06484]
* NFKBIA (105303182): NF-kappa-B inhibitor alpha [K04734]
* JAK2 (105303192): tyrosine-protein kinase JAK2 [K04447; EC 2.7.10.2]
* TSC2 (105303335): LOW QUALITY PROTEIN: tuberin [K07207]
* ITGB3 (105303446): integrin beta-3 isoform X1 [K06493]
* RHEB (105303777): GTP-binding protein Rheb [K07208]
* AKT1 (105303899): RAC-alpha serine/threonine-protein kinase [K04456; EC 2.7.11.1]
* IL1B (105303982): interleukin-1 beta [K04519]
* SRSF2 (105304412): serine/arginine-rich splicing factor 2 [K12891]
* CHUK (105304619): inhibitor of nuclear factor kappa-B kinase subunit alpha isoform X1 [K04467; EC 2.7.11.10]
* CCL5 (105304977): C-C motif chemokine 5 [K12499]
* 105305274: HLA class II histocompatibility antigen, DR alpha chain [K06752]
* TNF (105305325): tumor necrosis factor [K03156]
* LTA (105305326): lymphotoxin-alpha isoform X1 [K05468]
* 105305333: DLA class II histocompatibility antigen, DR-1 beta chain [K06752]
* 105305341: HLA class I histocompatibility antigen, B-14 alpha chain-like [K06751]
* CFP (105305460): properdin [K15412]
* BCL2L1 (105305503): bcl-2-like protein 1 isoform X1 [K04570]
* TYK2 (105305596): non-receptor tyrosine-protein kinase TYK2 isoform X1 [K11219; EC 2.7.10.2]
* TRADD (105305700): tumor necrosis factor receptor type 1-associated DEATH domain protein [K03171]
* IL12A (105305876): interleukin-12 subunit alpha [K05406]
* IRF7 (105305954): interferon regulatory factor 7 [K09447]
* CGAS (105306113): cyclic GMP-AMP synthase isoform X1 [K17834; EC 2.7.7.86]
* SP100 (105306133): nuclear autoantigen Sp-100 isoform X1 [K15413]
* RIGI (105306475): probable ATP-dependent RNA helicase DDX58 [K12646; EC 5.6.2.6]
* PML (105306822): protein PML isoform X3 [K10054; EC 2.3.2.-]
* STING1 (105306956): stimulator of interferon genes protein [K12654]
* EIF2B5 (105307160): translation initiation factor eIF-2B subunit epsilon [K03240]
* CALR (105307175): calreticulin [K08057]
* PIK3CD (105307215): phosphatidylinositol 4,5-bisphosphate 3-kinase catalytic subunit delta isoform isoform X1 [K00922; EC 2.7.1.153]
* POU2F2 (105307347): POU domain, class 2, transcription factor 2 isoform X4 [K09364]
* FADD (105307475): FAS-associated death domain protein [K02373]
* PIK3CA (105307575): phosphatidylinositol 4,5-bisphosphate 3-kinase catalytic subunit alpha isoform [K00922; EC 2.7.1.153]
* SRSF5 (105307932): serine/arginine-rich splicing factor 5 isoform X1 [K12893]
* NXF5 (105308073): nuclear RNA export factor 5 [K14284]
* EIF2S1 (105308244): eukaryotic translation initiation factor 2 subunit 1 [K03237]
* NECTIN1 (105308875): nectin-1 isoform X2 [K06081]
* PIK3CB (105308956): phosphatidylinositol 4,5-bisphosphate 3-kinase catalytic subunit beta isoform isoform X2 [K00922; EC 2.7.1.153]
* IFNB1 (105309141): interferon beta [K05415]
* 105309143: interferon alpha [K05414]
* 105309144: interferon alpha [K05414]
* 105309148: interferon alpha [K05414]
* 105309227: HLA class II histocompatibility antigen, DR beta 5 chain-like [K06752]
* IRF9 (105309384): interferon regulatory factor 9 isoform X1 [K04693]
* POU2F3 (105309514): POU domain, class 2, transcription factor 3 [K09364]
* 105309601: patr class I histocompatibility antigen, A-2 alpha chain-like [K06751]
* 105309828: tyrosine-protein phosphatase non-receptor type 11-like [K07293; EC 3.1.3.48]
* 105309848: HLA class I histocompatibility antigen, B-38 alpha chain-like isoform X2 [K06751]
* 105309864: HLA class I histocompatibility antigen, B-54 alpha chain-like [K06751]
* PPP1CA (105309924): serine/threonine-protein phosphatase PP1-alpha catalytic subunit [K06269; EC 3.1.3.16]
* 105310129: HLA class I histocompatibility antigen, B-40 alpha chain-like [K06751]
* 105310204: SLA class II histocompatibility antigen, DQ haplotype D alpha chain-like [K06752]
* 105310338: HLA class II histocompatibility antigen, DQ beta 1 chain-like [K06752]
* 105310642: interleukin-1 receptor-associated kinase 1-like [K04730; EC 2.7.11.1]
* 105310788: nuclear RNA export factor [K14284]
* HCFC2 (105310789): host cell factor 2 [K27390]
* 105311725: HLA class I histocompatibility antigen, B-54 alpha chain-like [K06751]
* 105311736: tumor necrosis factor receptor superfamily member 14 [K05152]
* 111728746: bcl-2 homologous antagonist/killer-like [K14021]

Compounds on the reference map, across all species:
Phosphatidylinositol-3,4,5-trisphosphate; Cyclic GMP-AMP; 2-5A

Name of this pathway: Herpes simplex virus 1 infection - Pteropus vampyrus (large flying fox)
KEGG pathway pvp05168
Class: Human Diseases > Infectious disease: viral

Herpes simplex virus 1(HSV-1) is a common human pathogen, which initially infects orofacial mucosal surfaces. The virus replicates in epithelial cells at these sites, causing clinically overt disease characterized by vesicular lesions. HSV-1 then penetrates to the nervous system and establishes latency in sensory neurons. Throughout the lifetime of the host, HSV-1 may reactivate from its latent state and reinitiate a lytic infection cycle. HSV-1 has developed various mechanisms to escape its host innate immune responses and increased its capacity to replicate and to persist. ICP34.5, ICP0, ICP27, Us11 and Vhs (UL41) are the proteins involved in viral interference.

Diseases:
* Herpes simplex virus infection (H00365)

Related pathways:
* Spliceosome; Proteasome; p53 signaling pathway; PI3K-Akt signaling pathway; Apoptosis; Complement and coagulation cascades; Antigen processing and presentation; Toll-like receptor signaling pathway; RIG-I-like receptor signaling pathway; JAK-STAT signaling pathway
